A KEGG organism pathway
Organism: Kosakonia oryzae (Prokaryotes > Bacteria > Enterobacteria > Kosakonia)
Derived from the reference map by orthology, which does not show that the pathway is active here.

## Reaction sequence 1 (genes listed for only part of it)
(1) L-Glutamate => 4-Aminobutanoate. Reaction R00261. No gene is listed for this step.
(2) 4-Aminobutanoate <=> Succinate semialdehyde. 4-Aminobutanoate + 2-Oxoglutarate <=> Succinate semialdehyde + L-Glutamate (R01648, EC 2.6.1.19). Catalysed by 4-aminobutyrate aminotransferase: AWR26_01510.
(3) Succinate semialdehyde => Succinate. Succinate semialdehyde + NAD+ + H2O <=> Succinate + NADH + H+ (R00713, EC 1.2.1.16, 1.2.1.24). Catalysed by succinate-semialdehyde dehydrogenase / glutarate-semialdehyde dehydrogenase: AWR26_02440, AWR26_15320, AWR26_21665; succinate-semialdehyde dehydrogenase: sad (AWR26_13450). Alternatively: Succinate semialdehyde + NADP+ + H2O <=> Succinate + NADPH + H+ (R00714, EC 1.2.1.16, 1.2.1.79). Catalysed by succinate-semialdehyde dehydrogenase / glutarate-semialdehyde dehydrogenase: AWR26_02440, AWR26_15320, AWR26_21665; succinate-semialdehyde dehydrogenase: sad.

## Further reactions
  Acetyl-CoA <=> Acetoacetyl-CoA. 2 Acetyl-CoA <=> CoA + Acetoacetyl-CoA (R00238, EC 2.3.1.9). Catalysed by acetyl-CoA C-acetyltransferase: AWR26_00190, AWR26_04460, AWR26_16545.
  (S)-3-Hydroxy-3-methylglutaryl-CoA => Acetoacetate + Acetyl-CoA. (S)-3-Hydroxy-3-methylglutaryl-CoA <=> Acetyl-CoA + Acetoacetate (R01360, EC 4.1.3.4). Catalysed by hydroxymethylglutaryl-CoA lyase: AWR26_13055.
  Acetoacetyl-CoA <=> Acetoacetate. Acetoacetyl-CoA + Acetate <=> Acetoacetate + Acetyl-CoA (R01359, EC 2.8.3.8). Catalysed by acetate CoA/acetoacetate CoA-transferase alpha subunit: atoD (AWR26_16555).
  Succinate <=> Fumarate. Quinone + Succinate <=> Hydroquinone + Fumarate (R02164, EC 1.3.5.1). Catalysed by succinate dehydrogenase flavoprotein subunit: sdhA (AWR26_17590); succinate dehydrogenase iron-sulfur subunit: sdhB (AWR26_17585); succinate dehydrogenase cytochrome b subunit: sdhC (AWR26_17600); succinate dehydrogenase membrane anchor subunit: sdhD (AWR26_17595); succinate dehydrogenase flavoprotein subunit: frdA (AWR26_22975); succinate dehydrogenase iron-sulfur subunit: AWR26_22980; succinate dehydrogenase subunit C: frdC (AWR26_22985); succinate dehydrogenase subunit D: frdD (AWR26_22990).
  Pyruvate => Acetyl-CoA. Acetyl-CoA + Formate <=> CoA + Pyruvate (R00212, EC 2.3.1.54). Catalysed by formate C-acetyltransferase: pflB (AWR26_16465).
  Pyruvate => (S)-2-Acetolactate. (S)-2-Acetolactate + CO2 <=> 2 Pyruvate (R00226, EC 2.2.1.6). Catalysed by acetolactate synthase I/II/III large subunit: ilvB (AWR26_00125), alsS (AWR26_03625), ilvI (AWR26_21085), AWR26_24320; acetolactate synthase I/III small subunit: ilvN (AWR26_00130), ilvN (AWR26_21080); acetolactate synthase II small subunit: ilvM (AWR26_24315).
  (S)-2-Acetolactate => (R)-Acetoin. (S)-2-Acetolactate <=> (R)-Acetoin + CO2 (R02948, EC 4.1.1.5). Catalysed by acetolactate decarboxylase: budA (AWR26_03620).
  (R)-Acetoin <=> (R,R)-Butane-2,3-diol. (R,R)-Butane-2,3-diol + NAD+ <=> (R)-Acetoin + NADH + H+ (R02946, EC 1.1.1.4). Catalysed by meso-butanediol dehydrogenase / (S,S)-butanediol dehydrogenase / diacetyl reductase: AWR26_03630, AWR26_11165.
  Diacetyl => (R)-Acetoin. (R)-Acetoin + NAD+ <=> Diacetyl + NADH + H+ (R02855, EC 1.1.1.303). Catalysed by meso-butanediol dehydrogenase / (S,S)-butanediol dehydrogenase / diacetyl reductase: AWR26_03630, AWR26_11165.
  Diacetyl => (S)-Acetoin. Diacetyl + NADH + H+ <=> (S)-Acetoin + NAD+ (R09078, EC 1.1.1.304). Catalysed by meso-butanediol dehydrogenase / (S,S)-butanediol dehydrogenase / diacetyl reductase: AWR26_03630, AWR26_11165.
  (S)-Acetoin <=> (S,S)-Butane-2,3-diol. (S,S)-Butane-2,3-diol + NAD+ <=> (S)-Acetoin + NADH + H+ (R03707, EC 1.1.1.76). Catalysed by meso-butanediol dehydrogenase / (S,S)-butanediol dehydrogenase / diacetyl reductase: AWR26_03630, AWR26_11165.
  Pyruvate => Acetyl-CoA. 2 Reduced ferredoxin + Acetyl-CoA + CO2 + 2 H+ <=> 2 Oxidized ferredoxin + Pyruvate + CoA (R01196, EC 1.2.7.1). Catalysed by pyruvate-ferredoxin/flavodoxin oxidoreductase: nifJ (AWR26_12085), nifJ (AWR26_13275).
  Butanal => Butanoyl-CoA. Butanal + CoA + NAD+ <=> Butanoyl-CoA + NADH + H+ (R01172, EC 1.2.1.10). Catalysed by acetaldehyde dehydrogenase / alcohol dehydrogenase: adhE (AWR26_11705).
  Butanoyl-CoA <=> Butanoylphosphate. Butanoyl-CoA + Orthophosphate <=> CoA + Butanoylphosphate (R01174, EC 2.3.1.19). Catalysed by phosphate butyryltransferase: AWR26_00200.
  Crotonoyl-CoA => Butanoyl-CoA. Butanoyl-CoA + NAD+ <=> Crotonoyl-CoA + NADH + H+ (R01171, EC 1.3.1.44). Catalysed by enoyl-[acyl-carrier protein] reductase / trans-2-enoyl-CoA reductase (NAD+): AWR26_00180.
  Butanoyl-CoA <=> Butanoic acid. Butanoyl-CoA + Acetate <=> Butanoic acid + Acetyl-CoA (R01179, EC 2.8.3.8). Catalysed by acetate CoA/acetoacetate CoA-transferase alpha subunit: atoD.
  Butanoic acid <=> Butanoylphosphate. ATP + Butanoic acid <=> ADP + Butanoylphosphate (R01688, EC 2.7.2.7). Catalysed by butyrate kinase: buk (AWR26_00205).
  Crotonoyl-CoA <=> (S)-3-Hydroxybutanoyl-CoA. (S)-3-Hydroxybutanoyl-CoA <=> Crotonoyl-CoA + H2O (R03026, EC 4.2.1.17). Catalysed by 3-hydroxyacyl-CoA dehydrogenase / enoyl-CoA hydratase / 3-hydroxybutyryl-CoA epimerase: fadJ (AWR26_07825); 3-hydroxyacyl-CoA dehydrogenase / enoyl-CoA hydratase / 3-hydroxybutyryl-CoA epimerase / enoyl-CoA isomerase: fadB (AWR26_23955).
  (S)-3-Hydroxybutanoyl-CoA <=> Acetoacetyl-CoA. (S)-3-Hydroxybutanoyl-CoA + NAD+ <=> Acetoacetyl-CoA + NADH + H+ (R01975, EC 1.1.1.35). Catalysed by 3-hydroxyacyl-CoA dehydrogenase / enoyl-CoA hydratase / 3-hydroxybutyryl-CoA epimerase: fadJ; 3-hydroxyacyl-CoA dehydrogenase / enoyl-CoA hydratase / 3-hydroxybutyryl-CoA epimerase / enoyl-CoA isomerase: fadB.
  (S)-3-Hydroxybutanoyl-CoA <=> Acetoacetyl-CoA. (S)-3-Hydroxybutanoyl-CoA + NADP+ <=> Acetoacetyl-CoA + NADPH + H+ (R01976, EC 1.1.1.157). Catalysed by 3-hydroxybutyryl-CoA dehydrogenase: AWR26_03330.
  (S)-3-Hydroxybutanoyl-CoA <=> (R)-3-Hydroxybutanoyl-CoA (R03276, EC 5.1.2.3). Catalysed by 3-hydroxyacyl-CoA dehydrogenase / enoyl-CoA hydratase / 3-hydroxybutyryl-CoA epimerase: fadJ; 3-hydroxyacyl-CoA dehydrogenase / enoyl-CoA hydratase / 3-hydroxybutyryl-CoA epimerase / enoyl-CoA isomerase: fadB.
  (R)-3-Hydroxybutanoyl-CoA <=> Acetoacetyl-CoA. (R)-3-Hydroxybutanoyl-CoA + NADP+ <=> Acetoacetyl-CoA + NADPH + H+ (R01977, EC 1.1.1.36). Catalysed by acetoacetyl-CoA reductase: phbB (AWR26_00195).
  (R)-3-Hydroxybutanoyl-CoA <=> Crotonoyl-CoA. (R)-3-Hydroxybutanoyl-CoA <=> Crotonoyl-CoA + H2O (R03027, EC 4.2.1.55). Catalysed by 3-hydroxybutyryl-CoA dehydratase: AWR26_00185.
  meso-2,3-Butanediol <=> (R)-Acetoin. meso-2,3-Butanediol + NAD+ <=> (R)-Acetoin + NADH + H+ (R10505, EC 1.1.1.-). Catalysed by meso-butanediol dehydrogenase / (S,S)-butanediol dehydrogenase / diacetyl reductase: AWR26_03630, AWR26_11165.

## Other genes on the map
  AWR26_16550: CoA transferase subunit

This pathway is Butanoate metabolism - Kosakonia oryzae.
KEGG pathway kor00650
Class: Metabolism > Carbohydrate metabolism
